Galactose metabolism in Streptomyces dangxiongensis

Class: Carbohydrate metabolism. Proteins placed by automatic annotation (unreviewed entries).

Member: UDP-glucose--hexose-1-phosphate uridylyltransferase (EC 2.7.7.12). Genes: galT (D9753_20775, A0A3G2JK01)
  alpha-D-galactose 1-phosphate + UDP-alpha-D-glucose = alpha-D-glucose 1-phosphate + UDP-alpha-D-galactose [RHEA:13989]
Member: UDP-glucose 4-epimerase (EC 5.1.3.2). Genes: galE (D9753_05175, A0A3G2JCG1), galE (D9753_20780, A0A3G2JEZ3), galE (D9753_21570, A0A3G2JFC3)
  UDP-alpha-D-glucose = UDP-alpha-D-galactose [RHEA:22168]
